One subsystem of EMBL GEMs Jannaschia faecimaris DSM 100420, a genome-scale metabolic model of Jannaschia faecimaris DSM 100420: 23 reactions and 33 genes.
The model file names no subsystems; reactions are grouped by the subsystem or pathway that their identifiers have in BiGG, VMH, KEGG or MetaCyc, so a group may be only a fragment of its pathway.

- D-Glycerate 2-phosphate <-> H2O + Phosphoenolpyruvate in the cytosol. Enolase (EC 4.2.1.11), encoded by WP_092644148.1.
- ADP + H+ + Phosphoenolpyruvate -> ATP + Pyruvate in the cytosol. Pyruvate kinase (EC 2.7.1.40), encoded by WP_092643439.1 or WP_092646323.1.
- ATP + H2O + Pyruvate -> AMP + 2 H+ + Phosphoenolpyruvate + Phosphate in the cytosol. Phosphoenolpyruvate synthase (EC 2.7.9.2), encoded by WP_092645548.1 or WP_092646518.1.
- Beta D glucose 6 phosphate <-> D-Fructose 6-phosphate in the cytosol. Glucose 6 phosphate isomerase (EC 5.3.1.9), encoded by WP_092646639.1.
- D-Fructose 6-phosphate <-> Dihydroxyacetone + Glyceraldehyde 3-phosphate in the cytosol. Fructose 6-phosphate aldolase (EC 4.1.2), no gene assigned.
- D-Fructose 1,6-bisphosphate <-> Dihydroxyacetone phosphate + Glyceraldehyde 3-phosphate in the cytosol. Fructose-bisphosphate aldolase (EC 4.1.2.13), encoded by WP_092646162.1 or WP_092647274.1.
- Dihydroxyacetone phosphate <-> Glyceraldehyde 3-phosphate in the cytosol. Triose-phosphate isomerase (EC 5.3.1.1), encoded by WP_092644283.1 or WP_092646027.1 or WP_092646165.1.
- Glyceraldehyde 3-phosphate + Nicotinamide adenine dinucleotide + Phosphate <-> 3-Phospho-D-glyceroyl phosphate + H+ + Nicotinamide adenine dinucleotide - reduced in the cytosol. Glyceraldehyde-3-phosphate dehydrogenase (EC 1.2.1.59), encoded by WP_092646169.1 or WP_092646171.1.
- 3-Phospho-D-glyceroyl phosphate + H+ + Nicotinamide adenine dinucleotide phosphate - reduced -> Glyceraldehyde 3-phosphate + Nicotinamide adenine dinucleotide phosphate + Phosphate in the cytosol. Glyceraldehyde-3-phosphate dehydrogenase (NAD(P)+) (phosphorylating) (EC 1.2.1.59), encoded by WP_092646171.1.
- 3-Phospho-D-glycerate + ATP <-> 3-Phospho-D-glyceroyl phosphate + ADP in the cytosol. Phosphoglycerate kinase (EC 2.7.2.3), encoded by WP_092646165.1.
- ATP + D-Fructose 6-phosphate -> ADP + D-Fructose 1,6-bisphosphate + H+ in the cytosol. Phosphofructokinase (EC 2.7.1.11), encoded by WP_092646372.1.
- D-Fructose 1,6-bisphosphate + H2O -> D-Fructose 6-phosphate + Phosphate in the cytosol. Fructose-bisphosphatase (EC 3.1.3.11), encoded by WP_092644386.1 or WP_092647509.1 or WP_092647700.1.
- D-Glucose 6-phosphate <-> D-Fructose 6-phosphate in the cytosol. Glucose-6-phosphate isomerase (EC 5.3.1.9), encoded by WP_092646639.1.
- Nicotinamide adenine dinucleotide + Dihydrolipolprotein -> H+ + Nicotinamide adenine dinucleotide - reduced + Lipoylprotein in the cytosol. Glycine-cleavage complex (EC 1.8.1.4), encoded by WP_092642077.1.
- ATP + D-Glucose -> ADP + D-Glucose 6-phosphate + H+ in the cytosol. Hexokinase (D-glucose:ATP) (EC 2.7.1.2), encoded by WP_092641749.1 or WP_092645365.1 or WP_092647246.1.
- GTP + Oxaloacetate -> CO2 + GDP + Phosphoenolpyruvate in the cytosol. PEPCK re (EC 4.1.1.32), encoded by WP_092647688.1.
- D-Glycerate 2-phosphate <-> 3-Phospho-D-glycerate in the cytosol. Phosphoglycerate mutase (EC 5.4.2.12), encoded by WP_092640937.1 or WP_092644864.1 or WP_092646557.1.
- Glycogen -> Branching glycogen in the cytosol. 1,4-alpha-glucan branching enzyme (glycogen -> bglycogen) (EC 2.4.1.18), encoded by WP_092645603.1 or WP_092645776.1.
- Branching glycogen + Phosphate -> D-Glucose 1-phosphate in the cytosol. Glycogen phosphorylase (EC 2.4.1.1), encoded by WP_092645831.1.
- ATP + D-Glucose 1-phosphate + H+ -> ADPglucose + Diphosphate in the cytosol. Glucose-1-phosphate adenylyltransferase (EC 2.7.7.27), encoded by WP_092641233.1 or WP_092641464.1 or WP_092645778.1.
- ADPglucose -> ADP + Glycogen + H+ in the cytosol. Glycogen synthase (ADPGlc) (EC 2.4.1.21), encoded by WP_092645781.1.
- Glycogen + Phosphate -> D-Glucose 1-phosphate in the cytosol. Glycogen phosphorylase, encoded by WP_092645776.1 or WP_092645831.1.
- Branching glycogen -> Glycogen in the cytosol. Glycogen debranching enzyme (bglycogen -> glycogen) (EC 2.4.1.18), encoded by WP_092645829.1.

Subsystem: Glycolysis / Gluconeogenesis